EMBL GEMs Desulfovermiculus halophilus DSM 18834: Vitamins and Cofactor Biosynthesis
Organism: Desulfovermiculus halophilus DSM 18834
11 reactions and 10 genes.
The model file names no subsystems; reactions are grouped by the subsystem or pathway that their identifiers have in BiGG, VMH, KEGG or MetaCyc, so a group may be only a fragment of its pathway.

- CoA + H2O → 2 H+ + Pantetheine 4'-phosphate + Adenosine 3',5'-bisphosphate in the cytosol. Acyl Carrier Protein Synthase (EC 3.6.1.-), encoded by WP_027371071.1.
- Chorismate + H+ + IMP + Phosphoenolpyruvate → CO2 + 2 Phosphate + Pyruvate + Futalosine in the cytosol. Futalosine synthase, encoded by WP_051564527.1.
- H2O + Futalosine → Hypoxanthine + De-hypoxanthine futalosine in the cytosol. Futalosine hydrolase (EC 3.2.2.26), encoded by WP_027370989.1.
- 2 S-Adenosyl-L-methionine + 2 Flavodoxin reduced + De-hypoxanthine futalosine → 2 5'-Deoxyadenosine + 2 Flavodoxin semi oxidized + 2 L-Methionine + Cyclic de-hypoxanthine futalosine in the cytosol. Dehypoxanthinylfutalosine cyclase, encoded by WP_027370987.1 or WP_034622585.1.
- Cyclic de-hypoxanthine futalosine → 1,4-Dihydroxy-2-naphthoate + D-Glyceraldehyde in the cytosol. 1,4-dihydroxy-6-naphthoate synthase, encoded by WP_027370984.1.
- 4-Amino-5-hydroxymethyl-2-methylpyrimidine + CTP → 4-Amino-2-methyl-5-phosphomethylpyrimidine + CDP + H+ in the cytosol. Hydroxymethylpyrimidine kinase (CTP), encoded by WP_027370089.1.
- 4-Amino-5-hydroxymethyl-2-methylpyrimidine + UTP → 4-Amino-2-methyl-5-phosphomethylpyrimidine + H+ + UDP in the cytosol. Hydroxymethylpyrimidine kinase (UTP), encoded by WP_027370089.1.
- 4-Amino-5-hydroxymethyl-2-methylpyrimidine + GTP → 4-Amino-2-methyl-5-phosphomethylpyrimidine + GDP + H+ in the cytosol. Hydroxymethylpyrimidine kinase (GTP), encoded by WP_027370089.1.
- 2-C-methyl-D-erythritol 2,4-cyclodiphosphate + H+ + Ferredoxin (reduced form 4:2) → 1-hydroxy-2-methyl-2-(E)-butenyl 4-diphosphate + H2O + Ferredoxin (oxidized form 4:2) in the cytosol. 2C-methyl-D-erythritol 2,4 cyclodiphosphate dehydratase, encoded by WP_051564119.1.
- FADH2 + H+ + 5,10-Methylenetetrahydrofolate → 5-Methyltetrahydrofolate + FAD in the cytosol. 5,10-methylenetetrahydrofolate reductase (FADH2) (EC 1.7.99.5), encoded by WP_027369712.1.
- D-4'-Phosphopantothenate + CTP + L-Cysteine → N-((R)-4-Phosphopantothenoyl)-L-cysteine + CDP + H+ + Phosphate in the cytosol. Phosphopantothenate-cysteine ligase (EC 6.3.2.5), encoded by WP_051564449.1.